# Oxidative phosphorylation - Acinetobacter bouvetii
KEGG pathway abou00190
Organism: Acinetobacter bouvetii (Prokaryotes > Bacteria > other Gammaproteobacteria > Acinetobacter)
The steps and any description are KEGG's general ones. This genome's genes are matched to them by orthology.
Class: Metabolism > Energy metabolism

[Reactions]
Succinate + Quinone => Fumarate + Hydroquinone. Quinone + Succinate <=> Hydroquinone + Fumarate (R02164, EC 1.3.5.1). Catalysed by succinate dehydrogenase flavoprotein subunit: sdhA (ACBO_23050); succinate dehydrogenase iron-sulfur subunit: sdhB (ACBO_23040); succinate dehydrogenase cytochrome b subunit: sdhC (ACBO_23070); succinate dehydrogenase membrane anchor subunit: sdhD (ACBO_23060).
Ubiquinone + NADH + H+ => Ubiquinol + NAD+. Ubiquinone + NADH + H+ + 4 H+ <=> Ubiquinol + NAD+ + 4 H+ (R11945, EC 7.1.1.2). Catalysed by NADH-quinone oxidoreductase subunit A: nuoA (ACBO_24580); NADH-quinone oxidoreductase subunit B: nuoB (ACBO_24570); NADH-quinone oxidoreductase subunit E: nuoE (ACBO_24550); NADH-quinone oxidoreductase subunit F: nuoF (ACBO_24540); NADH-quinone oxidoreductase subunit G: nuoG (ACBO_24530); NADH-quinone oxidoreductase subunit H: nuoH (ACBO_24520); NADH-quinone oxidoreductase subunit I: nuoI (ACBO_24510); NADH-quinone oxidoreductase subunit J: nuoJ (ACBO_24500); NADH-quinone oxidoreductase subunit K: nuoK (ACBO_24490); NADH-quinone oxidoreductase subunit L: nuoL (ACBO_24480); NADH-quinone oxidoreductase subunit M: nuoM (ACBO_24470); NADH-quinone oxidoreductase subunit N: nuoN (ACBO_24460); NADH-quinone oxidoreductase subunit C/D: nuoC (ACBO_24560).

[Other genes on the map]
ndh (ACBO_11130): NADH dehydrogenase [K03885; EC 1.6.5.9]
cyoE (ACBO_18710): protoheme IX farnesyltransferase [K02257; EC 2.5.1.141]
cyoD (ACBO_18700): cytochrome o ubiquinol oxidase subunit IV [K02300]
cyoC (ACBO_18690): cytochrome o ubiquinol oxidase subunit III [K02299]
cyoB (ACBO_18680): cytochrome ubiquinol oxidase subunit I [K02298; EC 7.1.1.3]
cyoA (ACBO_18670): ubiquinol oxidase subunit 2 [K02297; EC 7.1.1.3]
cioA (ACBO_09880): cytochrome ubiquinol oxidase subunit I [K00425; EC 7.1.1.7]
cydA (ACBO_17960): cytochrome bd oxidase subunit I [K00425; EC 7.1.1.7]
cioB (ACBO_09870): ubiquinol oxidase subunit II, cyanide insensitive [K00426; EC 7.1.1.7]
cydB (ACBO_17970): cytochrome d ubiquinol oxidase subunit II [K00426; EC 7.1.1.7]
atpA (ACBO_01490): ATP synthase subunit alpha [K02111; EC 7.1.2.2, 7.2.2.1]
atpD (ACBO_01510): ATP synthase subunit beta [K02112; EC 7.1.2.2, 7.2.2.1]
atpG (ACBO_01500): ATP synthase gamma chain [K02115]
atpH (ACBO_01480): ATP synthase subunit delta [K02113]
atpC (ACBO_01520): ATP synthase epsilon chain [K02114]
atpB (ACBO_01450): ATP synthase subunit a [K02108]
atpF (ACBO_01470): ATP synthase subunit b [K02109]
atpE (ACBO_01460): ATP synthase subunit c [K02110]
ppa (ACBO_01910): inorganic pyrophosphatase [K01507; EC 3.6.1.1]
ppk_1 (ACBO_23350): polyphosphate kinase [K00937; EC 2.7.4.1]
ppk_2 (ACBO_30310): polyphosphate kinase [K00937; EC 2.7.4.1]

[Modules complete in this genome]
NADH:quinone oxidoreductase, prokaryotes (M00144)
Succinate dehydrogenase, prokaryotes (M00149)
Cytochrome o ubiquinol oxidase (M00417)
F-type ATPase, prokaryotes and chloroplasts (M00157)
